Organism: Bifidobacterium vansinderenii. Proteins placed by automatic annotation (unreviewed entries).

Sub-pathway: L-valine from pyruvate
Step 1 of 4: acetolactate synthase (EC 2.2.1.6). Genes: Tam10B_1048 (A0A229VYL8), Tam10B_1047 (A0A229VZ77)
  2 pyruvate + H(+) = (2S)-2-acetolactate + CO2 [RHEA:25249]
Step 2 of 4: ketol-acid reductoisomerase (NADP(+)) (EC 1.1.1.86); ketol-acid reductoisomerase [NAD(P)(+)] (EC 1.1.1.383). Genes: ilvC (Tam10B_1787, A0A229VWD1), ilvC (Tam10B_1788, A0A229VWD8)
  (2R)-2,3-dihydroxy-3-methylbutanoate + NADP(+) = (2S)-2-acetolactate + NADPH + H(+) [RHEA:22068]
  (2R,3R)-2,3-dihydroxy-3-methylpentanoate + NADP(+) = (S)-2-ethyl-2-hydroxy-3-oxobutanoate + NADPH + H(+) [RHEA:13493]
Step 3 of 4: dihydroxy-acid dehydratase (EC 4.2.1.9). Genes: ilvD (Tam10B_1164, A0A229VY80)
  (2R)-2,3-dihydroxy-3-methylbutanoate = 3-methyl-2-oxobutanoate + H2O [RHEA:24809]
  (2R,3R)-2,3-dihydroxy-3-methylpentanoate = (S)-3-methyl-2-oxopentanoate + H2O [RHEA:27694]
Step 4 of 4: branched-chain-amino-acid transaminase (EC 2.6.1.42). Genes: Tam10B_0044 (A0A229W175)
  L-isoleucine + 2-oxoglutarate = (S)-3-methyl-2-oxopentanoate + L-glutamate [RHEA:24801]
  L-valine + 2-oxoglutarate = 3-methyl-2-oxobutanoate + L-glutamate [RHEA:24813]
  L-leucine + 2-oxoglutarate = 4-methyl-2-oxopentanoate + L-glutamate [RHEA:18321]

Pathway: L-valine biosynthesis (amino-acid biosynthesis) in Bifidobacterium vansinderenii.
